Organism: Rhodovulum marinum. Proteins placed by automatic annotation (unreviewed entries).

Sub-pathway: UDP from UMP (UMPK route)
Step 1 of 1: UMP kinase (EC 2.7.4.22). Genes: pyrH (EV662_106153, A0A4R2PXZ4)
  UMP + ATP = UDP + ADP [RHEA:24400]

Sub-pathway: CTP from UDP
Step 2 of 2: CTP synthase (glutamine hydrolyzing) (EC 6.3.4.2). Genes: pyrG (EV662_104128, A0A4R2Q224)
  UTP + L-glutamine + ATP + H2O = CTP + L-glutamate + ADP + phosphate + 2 H(+) [RHEA:26426]
  L-glutamine + H2O = L-glutamate + NH4(+) [RHEA:15889]
  UTP + NH4(+) + ATP = CTP + ADP + phosphate + 2 H(+) [RHEA:16597]

Pathway: CTP biosynthesis via de novo pathway (pyrimidine metabolism) in Rhodovulum marinum.
